Fatty acid beta-oxidation in Mycolicibacterium aurum

Class: Lipid metabolism. Proteins placed by automatic annotation (unreviewed entries).

Member: 3-hydroxyacyl-CoA dehydrogenase (EC 1.1.1.35). Genes: fadJ (NCTC10437_04791, A0A448IZ40)
  a (3S)-3-hydroxyacyl-CoA + NAD(+) = a 3-oxoacyl-CoA + NADH + H(+) [RHEA:22432]
Other members. Genes: echA8_20 (NCTC10437_05371, A0A448J0U2)
